Lipid metabolism > glycerolipid metabolism > glycerolipid degradation > phospholipase activities > phospholipase D activities
Solanum tuberosum, MapMan bin assignment (Mercator4 v7, UniTato)

Identifier: 5.2.11.2.4
Parent bin: Lipid metabolism > glycerolipid metabolism > glycerolipid degradation > phospholipase activities
Child terms with annotated genes: 5 > 2 > 11 > 2 > 4 > 1 (5); 5 > 2 > 11 > 2 > 4 > 2 (3); 5 > 2 > 11 > 2 > 4 > 3 (5); 5 > 2 > 11 > 2 > 4 > 4 (1); Lipid metabolism > glycerolipid metabolism > glycerolipid degradation > phospholipase activities > phospholipase D activities > phospholipase-D *(PLD-zeta) (2)

5 > 2 > 11 > 2 > 4 > 1 (5):
- Soltu.DM.06G023780
- Soltu.DM.03G030690
- Soltu.DM.08G015290
- Soltu.DM.08G015300
- Soltu.DM.12G028870

5 > 2 > 11 > 2 > 4 > 2 (3):
- Soltu.DM.01G032650
- Soltu.DM.08G026790
- Soltu.DM.10G006880

5 > 2 > 11 > 2 > 4 > 3 (5):
- Soltu.DM.04G037130
- Soltu.DM.10G012190
- Soltu.DM.02G005480
- Soltu.DM.01G042810
- Soltu.DM.02G023290

5 > 2 > 11 > 2 > 4 > 4 (1):
Soltu.DM.03G036240

Lipid metabolism > glycerolipid metabolism > glycerolipid degradation > phospholipase activities > phospholipase D activities > phospholipase-D *(PLD-zeta) (2):
Soltu.DM.01G020480, Soltu.DM.01G039740
